Organism: Cereibacter ovatus. Proteins placed by automatic annotation (unreviewed entries).

Sub-pathway: L-homocysteine from S-adenosyl-L-homocysteine
Step 1 of 1: adenosylhomocysteinase (EC 3.13.2.1). Genes: ahcY (SAMN05878503_10712, A0A285CV64)
  S-adenosyl-L-homocysteine + H2O = L-homocysteine + adenosine [RHEA:21708]

Pathway: L-homocysteine biosynthesis (amino-acid biosynthesis) in Cereibacter ovatus.
